Purine salvage in Lacticaseibacillus rhamnosus GG ATCC 53103

Genome GCF_000011045.1 (Bacilli); 3 of 5 orthologous groups present.

- DeoD, Purine-nucleoside phosphorylase (COG0813; EC 2.4.2.1): LRHM_RS01535 (WP_014569004.1, 238 aa)
  (1) a purine D-ribonucleoside + phosphate = a purine nucleobase + alpha-D-ribose 1-phosphate. (2) a purine 2'-deoxy-D-ribonucleoside + phosphate = a purine nucleobase + 2-deoxy-alpha-D-ribose 1-phosphate
- Apt, Adenine/guanine phosphoribosyltransferases (COG0503; EC 2.4.2.7): LRHM_RS05125 (WP_005685816.1, 192 aa), LRHM_RS07660 (WP_005684287.1, 175 aa), LRHM_RS12255 (WP_005685246.1, 282 aa)
  AMP + diphosphate = 5-phospho-alpha-D-ribose 1-diphosphate + adenine
- HptA, Hypoxanthine-guanine phosphoribosyltransferase (COG0634; EC 2.4.2.8): LRHM_RS12020 (WP_024129392.1, 181 aa)
  IMP + diphosphate = hypoxanthine + 5-phospho-alpha-D-ribose 1-diphosphate
Not found in this genome: XapA (COG0005), Hpt1 (COG2236)
